Aminoacyl-tRNA biosynthesis - Filimonas lacunae
KEGG pathway fln00970
Organism: Filimonas lacunae (Prokaryotes > Bacteria > Bacteroidota > Filimonas)
Genes are placed on KEGG's reference pathway by orthology. The organism may not use every step.
Class: Genetic Information Processing > Translation

Reactions
  L-Tyrosine => L-Tyrosyl-tRNA(Tyr). ATP + L-Tyrosine + tRNA(Tyr) <=> AMP + Diphosphate + L-Tyrosyl-tRNA(Tyr) (R02918, EC 6.1.1.1). Catalysed by tyrosyl-tRNA synthetase: FLA_0674, FLA_0757.
  L-Alanine => L-Alanyl-tRNA. ATP + L-Alanine + tRNA(Ala) <=> AMP + Diphosphate + L-Alanyl-tRNA (R03038, EC 6.1.1.7). Catalysed by alanyl-tRNA synthetase: FLA_5289.
  L-Arginine => L-Arginyl-tRNA(Arg). ATP + L-Arginine + tRNA(Arg) <=> AMP + Diphosphate + L-Arginyl-tRNA(Arg) (R03646, EC 6.1.1.19). Catalysed by arginyl-tRNA synthetase: FLA_4105.
  L-Asparagine => L-Asparaginyl-tRNA(Asn). ATP + L-Asparagine + tRNA(Asn) <=> AMP + Diphosphate + L-Asparaginyl-tRNA(Asn) (R03648, EC 6.1.1.22). Catalysed by asparaginyl-tRNA synthetase: FLA_5724.
  L-Asparaginyl-tRNA(Asn) => L-Aspartyl-tRNA(Asn). L-Asparaginyl-tRNA(Asn) + L-Glutamate + Orthophosphate + ADP <=> L-Aspartyl-tRNA(Asn) + L-Glutamine + ATP + H2O (R04212, EC 6.3.5.6). Catalysed by aspartyl-tRNA(Asn)/glutamyl-tRNA(Gln) amidotransferase subunit A: FLA_2316, FLA_5216; aspartyl-tRNA(Asn)/glutamyl-tRNA(Gln) amidotransferase subunit B: FLA_5291; aspartyl-tRNA(Asn)/glutamyl-tRNA(Gln) amidotransferase subunit C: FLA_4863.
  L-Cysteine => L-Cysteinyl-tRNA(Cys). ATP + L-Cysteine + tRNA(Cys) <=> AMP + Diphosphate + L-Cysteinyl-tRNA(Cys) (R03650, EC 6.1.1.16). Catalysed by cysteinyl-tRNA synthetase: FLA_5633.
  L-Glutamine => Glutaminyl-tRNA. ATP + L-Glutamine + tRNA(Gln) <=> AMP + Diphosphate + Glutaminyl-tRNA (R03652, EC 6.1.1.18). Catalysed by glutaminyl-tRNA synthetase: FLA_0636.
  Glutaminyl-tRNA => L-Glutamyl-tRNA(Gln). Glutaminyl-tRNA + L-Glutamate + Orthophosphate + ADP <=> L-Glutamyl-tRNA(Gln) + L-Glutamine + ATP + H2O (R03905, EC 6.3.5.7). Catalysed by aspartyl-tRNA(Asn)/glutamyl-tRNA(Gln) amidotransferase subunit A: FLA_2316, FLA_5216; aspartyl-tRNA(Asn)/glutamyl-tRNA(Gln) amidotransferase subunit B: FLA_5291; aspartyl-tRNA(Asn)/glutamyl-tRNA(Gln) amidotransferase subunit C: FLA_4863.
  Glycine => Glycyl-tRNA(Gly). ATP + Glycine + tRNA(Gly) <=> AMP + Diphosphate + Glycyl-tRNA(Gly) (R03654, EC 6.1.1.14). Catalysed by glycyl-tRNA synthetase: FLA_5106.
  L-Histidine => L-Histidyl-tRNA(His). ATP + L-Histidine + tRNA(His) <=> AMP + Diphosphate + L-Histidyl-tRNA(His) (R03655, EC 6.1.1.21). Catalysed by histidyl-tRNA synthetase: FLA_5021.
  L-Isoleucine => L-Isoleucyl-tRNA(Ile). ATP + L-Isoleucine + tRNA(Ile) <=> AMP + Diphosphate + L-Isoleucyl-tRNA(Ile) (R03656, EC 6.1.1.5). Catalysed by isoleucyl-tRNA synthetase: FLA_5074.
  L-Leucine => L-Leucyl-tRNA. ATP + L-Leucine + tRNA(Leu) <=> AMP + Diphosphate + L-Leucyl-tRNA (R03657, EC 6.1.1.4). Catalysed by leucyl-tRNA synthetase: FLA_5184.
  L-Lysine => L-Lysyl-tRNA. ATP + L-Lysine + tRNA(Lys) <=> AMP + Diphosphate + L-Lysyl-tRNA (R03658, EC 6.1.1.6). Catalysed by lysyl-tRNA synthetase, class II: FLA_5928.
  L-Methionine => L-Methionyl-tRNA. ATP + L-Methionine + tRNA(Met) <=> AMP + Diphosphate + L-Methionyl-tRNA (R03659, EC 6.1.1.10). Catalysed by methionyl-tRNA synthetase: FLA_4886.
  L-Methionyl-tRNA + 10-Formyltetrahydrofolate <=> Tetrahydrofolate + N-Formylmethionyl-tRNA (R03940, EC 2.1.2.9). Catalysed by methionyl-tRNA formyltransferase: FLA_0307, FLA_4461.
  L-Phenylalanine => L-Phenylalanyl-tRNA(Phe). ATP + L-Phenylalanine + tRNA(Phe) <=> AMP + Diphosphate + L-Phenylalanyl-tRNA(Phe) (R03660, EC 6.1.1.20). Catalysed by phenylalanyl-tRNA synthetase alpha chain: FLA_6010; phenylalanyl-tRNA synthetase beta chain: FLA_5223.
  L-Proline => L-Prolyl-tRNA(Pro). ATP + L-Proline + tRNA(Pro) <=> AMP + Diphosphate + L-Prolyl-tRNA(Pro) (R03661, EC 6.1.1.15). Catalysed by prolyl-tRNA synthetase: FLA_4219.
  L-Serine => L-Seryl-tRNA(Ser). ATP + L-Serine + tRNA(Ser) <=> AMP + Diphosphate + L-Seryl-tRNA(Ser) (R03662, EC 6.1.1.11). Catalysed by seryl-tRNA synthetase: FLA_5270.
  L-Threonine => L-Threonyl-tRNA(Thr). ATP + L-Threonine + tRNA(Thr) <=> AMP + Diphosphate + L-Threonyl-tRNA(Thr) (R03663, EC 6.1.1.3). Catalysed by threonyl-tRNA synthetase: FLA_2349.
  L-Tryptophan => L-Tryptophanyl-tRNA(Trp). ATP + L-Tryptophan + tRNA(Trp) <=> AMP + Diphosphate + L-Tryptophanyl-tRNA(Trp) (R03664, EC 6.1.1.2). Catalysed by tryptophanyl-tRNA synthetase: FLA_4614.
  L-Valine => L-Valyl-tRNA(Val). ATP + L-Valine + tRNA(Val) <=> AMP + Diphosphate + L-Valyl-tRNA(Val) (R03665, EC 6.1.1.9). Catalysed by valyl-tRNA synthetase: FLA_1785.
  L-Aspartate => L-Aspartyl-tRNA(Asp). tRNA(Asp) + L-Aspartate + ATP <=> L-Aspartyl-tRNA(Asp) + Diphosphate + AMP (R05577, EC 6.1.1.12). Catalysed by aspartyl-tRNA synthetase: FLA_4814.
  L-Glutamate => L-Glutamyl-tRNA(Glu). tRNA(Glu) + L-Glutamate + ATP <=> L-Glutamyl-tRNA(Glu) + Diphosphate + AMP (R05578, EC 6.1.1.17). Catalysed by glutamyl-tRNA synthetase: FLA_5035.
  L-Serine => L-Seryl-tRNA(Sec). ATP + L-Serine + tRNA(Sec) <=> AMP + Diphosphate + L-Seryl-tRNA(Sec) (R08218, EC 6.1.1.11). Catalysed by seryl-tRNA synthetase: FLA_5270.

Other genes on the map
  FLA_0254: tRNA-Ala [K14218]
  FLA_3677: tRNA-Ala [K14218]
  FLA_4454: tRNA-Ala [K14218]
  FLA_4582: tRNA-Ala [K14218]
  FLA_6178: tRNA-Ala [K14218]
  FLA_0294: tRNA-Ala [K14218]
  FLA_6279: tRNA-Arg [K14219]
  FLA_6105: tRNA-Arg [K14219]
  FLA_1079: tRNA-Arg [K14219]
  FLA_1948: tRNA-Arg [K14219]
  FLA_5585: tRNA-Asn [K14220]
  FLA_5586: tRNA-Asn [K14220]
  FLA_3947: tRNA-Asp [K14221]
  FLA_4012: tRNA-Asp [K14221]
  FLA_0320: tRNA-Cys [K14222]
  FLA_3150: tRNA-Cys [K14222]
  FLA_2724: tRNA-Cys [K14222]
  FLA_0672: tRNA-Gln [K14223]
  FLA_0673: tRNA-Gln [K14223]
  FLA_0236: tRNA-Glu [K14224]
  FLA_0237: tRNA-Glu [K14224]
  FLA_0683: tRNA-Gly [K14225]
  FLA_0406: tRNA-Gly [K14225]
  FLA_0466: tRNA-Gly [K14225]
  FLA_2407: tRNA-His [K14226]
  FLA_0945: tRNA-His [K14226]
  FLA_0253: tRNA-Ile [K14227]
  FLA_3678: tRNA-Ile [K14227]
  FLA_4455: tRNA-Ile [K14227]
  FLA_4583: tRNA-Ile [K14227]
  FLA_6177: tRNA-Ile [K14227]
  FLA_0387: tRNA-Leu [K14228]
  FLA_1686: tRNA-Leu [K14228]
  FLA_0407: tRNA-Leu [K14228]
  FLA_5113: tRNA-Leu [K14228]
  FLA_3420: tRNA-Leu [K14228]
  FLA_3423: tRNA-Leu [K14228]
  FLA_1588: tRNA-Lys [K14229]
  FLA_1592: tRNA-Lys [K14229]
  FLA_1593: tRNA-Lys [K14229]
  FLA_1597: tRNA-Lys [K14229]
  FLA_4304: tRNA-Met [K14230]
  FLA_4306: tRNA-Met [K14230]
  FLA_4307: tRNA-Met [K14230]
  FLA_4687: tRNA-Met [K14230]
  FLA_5465: tRNA-Met [K14230]
  FLA_5726: tRNA-Phe [K14231]
  FLA_5727: tRNA-Phe [K14231]
  FLA_2166: tRNA-Pro [K14232]
  FLA_0018: tRNA-Pro [K14232]
  FLA_2448: tRNA-Ser [K14233]
  FLA_2451: tRNA-Ser [K14233]
  FLA_0002: tRNA-Ser [K14233]
  FLA_6365: tRNA-Ser [K14233]
  FLA_0681: tRNA-Thr [K14234]
  FLA_0684: tRNA-Thr [K14234]
  FLA_1970: tRNA-Trp [K14235]
  FLA_0686: tRNA-Trp [K14235]
  FLA_0682: tRNA-Tyr [K14236]
  FLA_3498: tRNA-Tyr [K14236]
  FLA_0836: tRNA-Val [K14237]
  FLA_0926: tRNA-Val [K14237]
  FLA_1065: tRNA-Val [K14237]
